# Biotin metabolism - Listeria marthii
KEGG pathway lmar00780
Organism: Listeria marthii (Prokaryotes > Bacteria > Bacilli > Listeria)
Derived from the reference map by orthology, which does not show that the pathway is active here.
Class: Metabolism > Metabolism of cofactors and vitamins

[Pimeloyl-ACP biosynthesis, BioC-BioH pathway, malonyl-ACP => pimeloyl-ACP (module M00572, partly present)]
1) Malonyl-[acyl-carrier protein] => Malonyl-[acp] methyl ester. Reaction R09543. No gene is listed for this step.
2) Malonyl-[acp] methyl ester => 3-Ketoglutaryl-[acp] methyl ester. Malonyl-[acp] methyl ester + Malonyl-[acyl-carrier protein] <=> 3-Ketoglutaryl-[acp] methyl ester + CO2 + Acyl-carrier protein (R10115, EC 2.3.1.179). Catalysed by 3-oxoacyl-[acyl-carrier-protein] synthase II: fabF (LAX80_010805).
3) 3-Ketoglutaryl-[acp] methyl ester => 3-Hydroxyglutaryl-[acp] methyl ester. 3-Ketoglutaryl-[acp] methyl ester + NADPH + H+ <=> 3-Hydroxyglutaryl-[acp] methyl ester + NADP+ (R10116, EC 1.1.1.100). Catalysed by 3-oxoacyl-[acyl-carrier protein] reductase: LAX80_006630, fabG (LAX80_008875), LAX80_013785.
4) 3-Hydroxyglutaryl-[acp] methyl ester => Enoylglutaryl-[acp] methyl ester. 3-Hydroxyglutaryl-[acp] methyl ester <=> Enoylglutaryl-[acp] methyl ester + H2O (R10117, EC 4.2.1.59). Catalysed by 3-hydroxyacyl-[acyl-carrier-protein] dehydratase: fabZ (LAX80_012210).
5) Enoylglutaryl-[acp] methyl ester => Glutaryl-[acp] methyl ester. Enoylglutaryl-[acp] methyl ester + NADPH + H+ <=> Glutaryl-[acp] methyl ester + NADP+ (R10118, EC 1.3.1.10). Catalysed by enoyl-[acyl-carrier protein] reductase I: fabI (LAX80_004480).
6) Glutaryl-[acp] methyl ester => 3-Ketopimeloyl-[acp] methyl ester. Glutaryl-[acp] methyl ester + Malonyl-[acyl-carrier protein] <=> 3-Ketopimeloyl-[acp] methyl ester + CO2 + Acyl-carrier protein (R10119, EC 2.3.1.179). Catalysed by 3-oxoacyl-[acyl-carrier-protein] synthase II: fabF.
7) 3-Ketopimeloyl-[acp] methyl ester => 3-Hydroxypimeloyl-[acp] methyl ester. 3-Ketopimeloyl-[acp] methyl ester + NADPH + H+ <=> 3-Hydroxypimeloyl-[acp] methyl ester + NADP+ (R10120, EC 1.1.1.100). Catalysed by 3-oxoacyl-[acyl-carrier protein] reductase: LAX80_006630, fabG, LAX80_013785.
8) 3-Hydroxypimeloyl-[acp] methyl ester => Enoylpimeloyl-[acp] methyl ester. 3-Hydroxypimeloyl-[acp] methyl ester <=> Enoylpimeloyl-[acp] methyl ester + H2O (R10121, EC 4.2.1.59). Catalysed by 3-hydroxyacyl-[acyl-carrier-protein] dehydratase: fabZ.
9) Enoylpimeloyl-[acp] methyl ester => Pimeloyl-[acyl-carrier protein] methyl ester. Enoylpimeloyl-[acp] methyl ester + NADPH + H+ <=> Pimeloyl-[acyl-carrier protein] methyl ester + NADP+ (R10122, EC 1.3.1.10). Catalysed by enoyl-[acyl-carrier protein] reductase I: fabI.
10) Pimeloyl-[acyl-carrier protein] methyl ester => Pimeloyl-[acyl-carrier protein]. Reaction R09725. No gene is listed for this step.

[Further reactions]
- Biotin => Biotinyl-5'-AMP. ATP + Biotin <=> Diphosphate + Biotinyl-5'-AMP (R01074, EC 6.3.4.15). Catalysed by BirA family transcriptional regulator, biotin operon repressor / biotin---[acetyl-CoA-carboxylase] ligase: LAX80_009360.
- Biotinyl-5'-AMP => Holo-[carboxylase]. Biotinyl-5'-AMP + Apo-[carboxylase] <=> AMP + Holo-[carboxylase] (R05145, EC 6.3.4.15). Catalysed by BirA family transcriptional regulator, biotin operon repressor / biotin---[acetyl-CoA-carboxylase] ligase: LAX80_009360.
